Organism: Chondrus crispus
Source: MapMan bin assignment (Mercator4 X4, Ensembl Plants 39)

Genes assigned to this bin (2):
- CHC_T00010056001 (Glutamine-dependent carbamoyl-phosphate synthase, Aspartate carbamoyltransferase, Dihydroorotase)
- CHC_T00008596001 (carbamoyl-phosphate synthase, pyrimidine-specific, large chain)

MapMan bin: Amino acid metabolism > biosynthesis > glutamate family > glutamate-derived amino acids > arginine > carbamoyl phosphate synthetase dimer > large subunit
Identifier: 4.1.1.1.2.1.1
Parent bin: Amino acid metabolism > biosynthesis > glutamate family > glutamate-derived amino acids > arginine > carbamoyl phosphate synthetase dimer
